L-leucine biosynthesis in Bacillus spizizenii TU-B-10

Class: Amino-acid biosynthesis. Proteins placed by automatic annotation (unreviewed entries).

Sub-pathway: L-leucine from 3-methyl-2-oxobutanoate
Step 1 of 4: 2-isopropylmalate synthase (EC 2.3.3.13). Genes: leuA (GYO_3073, G4NYP9)
  3-methyl-2-oxobutanoate + acetyl-CoA + H2O = (2S)-2-isopropylmalate + CoA + H(+) [RHEA:21524]
Step 2 of 4: 3-isopropylmalate dehydratase (EC 4.2.1.33). Genes: leuD (GYO_3070, G4NYP6), leuC (GYO_3071, G4NYP7)
  (2R,3S)-3-isopropylmalate = (2S)-2-isopropylmalate [RHEA:32287]
Step 3 of 4: 3-isopropylmalate dehydrogenase (EC 1.1.1.85). Genes: leuB (GYO_3072, G4NYP8)
  (2R,3S)-3-isopropylmalate + NAD(+) = 4-methyl-2-oxopentanoate + CO2 + NADH [RHEA:32271]
Step 4 of 4: branched-chain-amino-acid transaminase (EC 2.6.1.42). Genes: GYO_4256 (G4NY41)
  L-isoleucine + 2-oxoglutarate = (S)-3-methyl-2-oxopentanoate + L-glutamate [RHEA:24801]
  L-leucine + 2-oxoglutarate = 4-methyl-2-oxopentanoate + L-glutamate [RHEA:18321]
  L-valine + 2-oxoglutarate = 3-methyl-2-oxobutanoate + L-glutamate [RHEA:24813]
Step 4 of 4: branched-chain-amino-acid transaminase (EC 2.6.1.42). Genes: GYO_0437 (G4NQR8)
  L-valine + 2-oxoglutarate = 3-methyl-2-oxobutanoate + L-glutamate [RHEA:24813]
  L-isoleucine + 2-oxoglutarate = (S)-3-methyl-2-oxopentanoate + L-glutamate [RHEA:24801]
  L-leucine + 2-oxoglutarate = 4-methyl-2-oxopentanoate + L-glutamate [RHEA:18321]
